AGORA2 Aneurinibacillus aneurinilyticus ATCC 12856: Cholesterol metabolism
Organism: Aneurinibacillus aneurinilyticus ATCC 12856
4 reactions and 4 genes.

1. Dimethylallyltranstransferase (DMATT), EC 2.5.1.1
   Dimethylallyl diphosphate + Isopentenyl diphosphate -> Geranyl diphosphate + Diphosphate  (cytosol)
   Genes: g.216026.CDS.3617 and g.216026.CDS.3617 and g.216026.CDS.3617 and g.216026.CDS.3617

2. Geranyltranstransferase (GRTT), EC 2.5.1.10
   Geranyl diphosphate + Isopentenyl diphosphate -> Farnesyl diphosphate + Diphosphate  (cytosol)
   Genes: (g.216026.CDS.3617 and g.216026.CDS.3617 and g.216026.CDS.3617 and g.216026.CDS.3617) or g.216026.CDS.3617

3. Farnesyltranstransferase (FRTT), EC 2.5.1.29
   Farnesyl diphosphate + Isopentenyl diphosphate -> 2-trans,6-trans,10-trans-geranylgeranyl diphosphate(3-) + Diphosphate  (cytosol)
   Genes: g.216026.CDS.3617 or g.216026.CDS.3617 or g.216026.CDS.3500 or g.216026.CDS.3754

4. (S)-2,3-epoxysqualene synthase (SSQEPXS), EC 5.4.99.7
   lanosterol -> (S)-2,3-epoxysqualene  (cytosol)
   Genes: g.216026.CDS.385